Pectin biosynthesis in Carpinus fangiana

Class: Glycan metabolism. Proteins placed by automatic annotation (unreviewed entries).

Other members. Genes: FH972_025417 (A0A5N6L1D4), FH972_000003 (A0A5N6Q7T3), FH972_001819 (A0A5N6QG41), FH972_002335 (A0A5N6QGF1), FH972_005360 (A0A5N6QRG1), FH972_007723 (A0A5N6QWD6), FH972_007628 (A0A5N6QZK1), FH972_014549 (A0A5N6RBY8), FH972_016975 (A0A5N6RHJ7), FH972_019368 (A0A5N6RRF2), FH972_020432 (A0A5N6RTQ4), FH972_010418 (A0A660KN89)
